B Cell Activation

Organism: Schizosaccharomyces pombe
Source: Reactome R-SPO-983705

Inferred computationally, by protein orthology, from the curated human pathway; names of forms and residue numbers follow that pathway's proteins.

Parent pathway: Adaptive Immune System
Sub-pathways:
- Downstream signaling events of B Cell Receptor (BCR)

PMID: 8163536, 15489917, 2011584, 7592958, 20192804, 7524079, 7927516, 18818202, 1081164, 19909372, 19065780, 8306975, 19249086, 6335036, 1702903, 1375264, 20206686, 17052215, 4589993, 803528, 18596693, 7538118, 11901194, 1376928, 16849466, 15509800, 18187424, 10648173, 8580068, 7688784

Members (sub-pathways included) (3): fkh1, pck1, pck2